Organism: Trochodendron aralioides
Source: MapMan bin assignment (PLAZA 5.0)

Genes assigned to this bin (1):
- TAR633G0970

MapMan bin: Protein biosynthesis > organelle machinery > plastidial ribosome > plastidial ribosome-associated proteins > ribosome biogenesis factor (PAC)
Identifier: 17.7.2.3.2
Parent bin: Protein biosynthesis > organelle machinery > plastidial ribosome > plastidial ribosome-associated proteins
